Organism: Rhizopus azygosporus. Proteins placed by automatic annotation (unreviewed entries).

Sub-pathway: D-glyceraldehyde 3-phosphate and acetaldehyde from 2-deoxy-alpha-D-ribose 1-phosphate
Step 2 of 2: deoxyribose-phosphate aldolase (EC 4.1.2.4). Genes: CU097_003822 (A0A367JVB2)
  2-deoxy-D-ribose 5-phosphate = D-glyceraldehyde 3-phosphate + acetaldehyde [RHEA:12821]

Pathway: 2-deoxy-D-ribose 1-phosphate degradation (carbohydrate degradation) in Rhizopus azygosporus.
